L-homocysteine biosynthesis in Streptomyces roseirectus

Class: Amino-acid biosynthesis. Proteins placed by automatic annotation (unreviewed entries).

Sub-pathway: L-homocysteine from S-adenosyl-L-homocysteine
Step 1 of 1: adenosylhomocysteinase (EC 3.13.2.1). Genes: ahcY (IAG44_24945, A0A7H0IHT3)
  S-adenosyl-L-homocysteine + H2O = L-homocysteine + adenosine [RHEA:21708]
